D-ribose degradation in Chlorella sorokiniana

Class: Carbohydrate metabolism. Proteins placed by automatic annotation (unreviewed entries).

Sub-pathway: D-ribose 5-phosphate from beta-D-ribopyranose
Step 2 of 2: ribokinase (EC 2.7.1.15). Genes: C2E21_9039 (A0A2P6TCJ8), C2E21_2958 (A0A2P6TWN7)
  D-ribose + ATP = D-ribose 5-phosphate + ADP + H(+) [RHEA:13697]
